# Sulfur relay system - Schaalia turicensis
KEGG pathway stuc04122
Organism: Schaalia turicensis (Prokaryotes > Bacteria > Actinomycetota > Schaalia)
Derived from the reference map by orthology, which does not show that the pathway is active here.
Class: Genetic Information Processing > Folding, sorting and degradation

## Genes
* G5S47_04895: cysteine desulfurase [K04487; EC 2.8.1.7]
* mnmA (G5S47_04890): tRNA 2-thiouridine(34) synthase MnmA [K00566; EC 2.8.1.13]
